Pathway: Arginine and proline metabolism - Mesoplasma melaleucae
KEGG pathway eml00330
Organism: Mesoplasma melaleucae (Prokaryotes > Bacteria > Mycoplasmatota > Mesoplasma)
The steps and any description are KEGG's general ones. This genome's genes are matched to them by orthology.
Only part of this genome's gene assignments is listed here.
Class: Metabolism > Amino acid metabolism

[Reactions]
  (S)-1-Pyrroline-5-carboxylate <=> L-Proline. L-Proline + NADP+ <=> (S)-1-Pyrroline-5-carboxylate + NADPH + H+ (R01251, EC 1.5.1.2). Catalysed by pyrroline-5-carboxylate reductase: proC (EMELA_v1c00600).
  (S)-1-Pyrroline-5-carboxylate <=> L-Proline. L-Proline + NAD+ <=> (S)-1-Pyrroline-5-carboxylate + NADH + H+ (R01248, EC 1.5.1.2). Catalysed by pyrroline-5-carboxylate reductase: proC.
  L-1-Pyrroline-3-hydroxy-5-carboxylate => Hydroxyproline. Hydroxyproline + NAD+ <=> L-1-Pyrroline-3-hydroxy-5-carboxylate + NADH + H+ (R03291, EC 1.5.1.2). Catalysed by pyrroline-5-carboxylate reductase: proC.
  L-1-Pyrroline-3-hydroxy-5-carboxylate => Hydroxyproline. Hydroxyproline + NADP+ <=> L-1-Pyrroline-3-hydroxy-5-carboxylate + NADPH + H+ (R03293, EC 1.5.1.2). Catalysed by pyrroline-5-carboxylate reductase: proC.
